# Base excision repair - Nocardioides anomalus
KEGG pathway nano03410
Organism: Nocardioides anomalus (Prokaryotes > Bacteria > Actinomycetota > Nocardioides)
Genes are placed on KEGG's reference pathway by orthology. The organism may not use every step.
Only part of this genome's gene assignments is listed here.
Class: Genetic Information Processing > Replication and repair

Base excision repair (BER) is the predominant DNA damage repair pathway for the processing of small base lesions, derived from oxidation and alkylation damages. BER is normally defined as DNA repair initiated by lesion-specific DNA glycosylases and completed by either of the two sub-pathways: short-patch BER where only one nucleotide is replaced and long-patch BER where 2-13 nucleotides are replaced. Each sub-pathway of BER relies on the formation of protein complexes that assemble at the site of the DNA lesion and facilitate repair in a coordinated fashion. This process of complex formation appears to provide an increase in specificity and efficiency to the BER pathway, thereby facilitating the maintenance of genome integrity by preventing the accumulation of highly toxic repair intermediates.

## Genes
* xth (G5V58_17200): exodeoxyribonuclease III [K01142; EC 3.1.11.2]
* G5V58_22715: deoxyribonuclease IV [K01151; EC 3.1.21.2]
* G5V58_00040: DNA-3-methyladenine glycosylase I [K01246; EC 3.2.2.20]
* polA (G5V58_07470): DNA polymerase I [K02335; EC 2.7.7.7]
* G5V58_20115: A/G-specific adenine glycosylase [K03575; EC 3.2.2.31]
* G5V58_18675: uracil-DNA glycosylase [K03648; EC 3.2.2.27]
* G5V58_00980: mismatch-specific DNA-glycosylase [K03649; EC 3.2.2.28]
* G5V58_01150: mismatch-specific DNA-glycosylase [K03649; EC 3.2.2.28]
* G5V58_12180: DNA-3-methyladenine glycosylase [K03652; EC 3.2.2.21]
* G5V58_04740: Fpg/Nei family DNA glycosylase [K05522; EC 3.2.2.-, 4.2.99.18]
* G5V58_13185: Fpg/Nei family DNA glycosylase [K05522; EC 3.2.2.-, 4.2.99.18]
* G5V58_24865: Fpg/Nei family DNA glycosylase [K05522; EC 3.2.2.-, 4.2.99.18]
* mutM (G5V58_05705): bifunctional DNA-formamidopyrimidine glycosylase/DNA-(apurinic or apyrimidinic site) lyase [K10563; EC 3.2.2.23, 4.2.99.18]
* G5V58_23485: Fpg/Nei family DNA glycosylase [K10563; EC 3.2.2.23, 4.2.99.18]
* G5V58_24965: formamidopyrimidine-DNA glycosylase [K10563; EC 3.2.2.23, 4.2.99.18]
* nth (G5V58_20995): endonuclease III [K10773; EC 3.2.2.-, 4.2.99.18]
* G5V58_05575: DNA-3-methyladenine glycosylase 2 family protein [K13529; EC 3.2.2.21]
* G5V58_02985: UdgX family uracil-DNA binding protein [K21929; EC 3.2.2.27]
* G5V58_13170: uracil-DNA glycosylase [K21929; EC 3.2.2.27]
